ceramide degradation

Organism: Malus domestica
Source: MdomesticaCyc enzyme list, placed on PMN pathways by enzyme name (computationally predicted pathway/genome database)

Reactions in order:
1. a ceramide + H2O => a sphingoid base + a fatty acid (EC 3.5.1.23; RXN-11375)
   no enzyme is linked to this step in the database
2. a sphingoid base + ATP => a sphingoid 1-phosphate + ADP + H+ (EC 2.7.1.91; RXN-11376)
   enzyme: sphingoid base kinase, encoded by MD05G1324800, MD05G1324900, MD10G1302700, MD13G1000100, MD16G1005700
3. a sphingoid 1-phosphate => O-phosphoethanolamine + an aldehyde (RXN-11377)
   no enzyme is linked to this step in the database

Genes (5): MD05G1324800, MD05G1324900, MD10G1302700, MD13G1000100, MD16G1005700

Identifier: PWY-6483
Pathway class: Fatty Acid and Lipid Degradation
Evidence in the reference record: computational

Summary (from the reference record of this pathway):
General Background Sphingolipids are ubiquitous cell components present in eukaryotes and bacteria. A sphingolipid molecule is typically composed of a long-chain base (LCB, also known as sphingoid base), an amide linked fatty acyl chain, and a polar head. Ceramides (without a polar head group), glycosylceramides, and glycosylinositolphosphoceramides (GIPCs) are the predominant plant sphingolipids. Sphingomyelin, with phosphocholine as the polar head group, is the major sphingolipid in animals. Yeast contains predominantly inositolphosphoceramides (reviewed in [PMID 20028469]. Some physiological roles of sphingolipids have been determined. Ceramides have been well known as inducers of programmed cell death in animal cells, and the same role was evidenced in plants (reviewed in [PMID 20028469]). In plants, GIPCs are involved in maintaining Golgi and ER integrity, in symbiosis, and function as GPI anchors for proteins (reviewed in [PMID 20028469]). Glycosylsphingolipids play roles in increasing plasma membrane stability, reducing ion permeability and pathogenesis. They were also implicated in chilling and freezing tolerance, as well as drought tolerance in plants (reviewed in [PMID 20028469]). Free LCBs (sphingoids) and phosphorylated LCBs (LCB-Ps, sphingoid 1-phosphates) were implicated as mediators of cellular responses. Like ceramides, LCBs were shown to promote programmed cell death in mammalian and plant cells. LCB-Ps were shown to be signaling intermediates in various cellular responses such as proliferation, differentiation, and cytoskeleton organization (reviewed in [PMID 20028469]). About This Pathway Ceramides are degraded by ceramidases. Ceramidases hydrolyze the N-acyl linkage between the long chain bases and the fatty acyl moieties. Ceramidases have been well characterized from human, yeast and a number of other organisms. The only characterized plant ceramidase is a rice ceramidase which however did not act with any of the predominant plant ceramides in vitro [PMID 18547394]. Expressing the rice ceramidase in a yeast mutant increased the yeast endogenous phytoceramide level, which indicated a reverse ceramidase activity of the rice enzyme. The in planta role of this plant ceramidase is unclear. Free long chain bases liberated from ceramides are further degraded into corresponding aldehydes and a phosphorylethanolamine via the intermediate long chain base 1-phosphates.
